Brassinosteroid biosynthesis II

Organism: Solanum lycopersicum
Source: Plant Reactome R-SLY-1119456; GO: brassinosteroid biosynthetic process (GO:0016132)

Inferred computationally, by protein orthology, from the curated rice pathway; names of forms and residue numbers follow that pathway's proteins.

Parent pathway: Hormone signaling, transport, and metabolism

Steps (the source gives no order):

1. (22alpha)-hydroxy-campest-4-en-3-one+NADPH->(22alpha)-hydroxy-5alpha-campestan-3-one+NADP+
Reaction: (22alpha)-hydroxy-campest-4-en-3-one + NADPH + H+ → (22alpha)-hydroxy-5alpha-campestan-3-one + NADP+
Compartment: cytosol
Enzyme or catalyst: 3-oxo-5-alpha-steroid 4-dehydrogenase, 3-oxo-5-alpha-steroid 4-dehydrogenase activity (EC 1.3.99.5)
Where:
  (22alpha)-hydroxy-campest-4-en-3-one = (22S)-22-hydroxycampest-4-en-3-one
  (22alpha)-hydroxy-5alpha-campestan-3-one = (5alpha,22S,24R)-22-hydroxyergostan-3-one
  3-oxo-5-alpha-steroid 4-dehydrogenase = any of det2, LOC101263911, LOC101261171, Homologues of 3-oxo-5-alpha-steroid 4-dehydrogenase (LOC_OS07G06800.1)
  Homologues of 3-oxo-5-alpha-steroid 4-dehydrogenase (LOC_OS07G06800.1) = any of LOC101254751, LOC101255353, LOC101255051

2. campest-4-en-3-one+NADPH->(5alpha)-campestan-3-one+NADP+
Reaction: campest-4-en-3-one + NADPH + H+ → (5alpha)-campestan-3-one + NADP+
Compartment: cytosol
Enzyme or catalyst: det2, oxidoreductase activity, acting on the CH-CH group of donors, NAD or NADP as acceptor (EC 1.3.1)

Genes (6): LOC101254751, LOC101255051, LOC101255353, LOC101261171, LOC101263911, det2